A KEGG organism pathway
Organism: Symbiobacterium thermophilum (Prokaryotes > Bacteria > Clostridia > Symbiobacterium)
Projected from a reference pathway through KEGG orthologs, so not all of it need apply to this organism.

Reaction sequence 1 (genes listed for only part of it)
Step 1: Propanoyl-CoA => (S)-Methylmalonyl-CoA. Reaction R01859. No gene is listed for this step.
Step 2: (S)-Methylmalonyl-CoA <=> (R)-Methylmalonyl-CoA. (R)-Methylmalonyl-CoA <=> (S)-Methylmalonyl-CoA (R02765, EC 5.1.99.1). Catalysed by methylmalonyl-CoA/ethylmalonyl-CoA epimerase: STH1188.
Step 3: (R)-Methylmalonyl-CoA <=> Succinyl-CoA (R00833, EC 5.4.99.2). Catalysed by methylmalonyl-CoA mutase, N-terminal domain: STH1186, STH2466; methylmalonyl-CoA mutase, C-terminal domain: STH1187, STH2465.

Further reactions
  L-Leucine <=> 4-Methyl-2-oxopentanoate. L-Leucine + 2-Oxoglutarate <=> 4-Methyl-2-oxopentanoate + L-Glutamate (R01090, EC 2.6.1.42). Catalysed by branched-chain amino acid aminotransferase: STH2686.
  4-Methyl-2-oxopentanoate + Thiamin diphosphate => 3-Methyl-1-hydroxybutyl-ThPP. 4-Methyl-2-oxopentanoate + Thiamin diphosphate <=> 3-Methyl-1-hydroxybutyl-ThPP + CO2 (R07601, EC 1.2.4.4). Catalysed by 2-oxoisovalerate dehydrogenase E1 component subunit alpha: STH2162, STH583; 2-oxoisovalerate dehydrogenase E1 component subunit beta: STH2161.
  3-Methyl-1-hydroxybutyl-ThPP + Enzyme N6-(lipoyl)lysine <=> [Dihydrolipoyllysine-residue (2-methylpropanoyl)transferase] S-(3-methylbutanoyl)dihydrolipoyllysine + Thiamin diphosphate (R07602, EC 1.2.4.4). Catalysed by 2-oxoisovalerate dehydrogenase E1 component subunit alpha: STH2162, STH583; 2-oxoisovalerate dehydrogenase E1 component subunit beta: STH2161.
  [Dihydrolipoyllysine-residue (2-methylpropanoyl)transferase] S-(3-methylbutanoyl)dihydrolipoyllysine => 3-Methylbutanoyl-CoA + Enzyme N6-(dihydrolipoyl)lysine. 3-Methylbutanoyl-CoA + Enzyme N6-(dihydrolipoyl)lysine <=> CoA + [Dihydrolipoyllysine-residue (2-methylpropanoyl)transferase] S-(3-methylbutanoyl)dihydrolipoyllysine (R04097, EC 2.3.1.168). Catalysed by 2-oxoisovalerate dehydrogenase E2 component (dihydrolipoyl transacylase): STH2160.
  Enzyme N6-(dihydrolipoyl)lysine => Enzyme N6-(lipoyl)lysine. Enzyme N6-(dihydrolipoyl)lysine + NAD+ <=> Enzyme N6-(lipoyl)lysine + NADH + H+ (R07618, EC 1.8.1.4). Catalysed by dihydrolipoyl dehydrogenase: STH2163, STH414.
  L-Leucine <=> 4-Methyl-2-oxopentanoate. L-Leucine + H2O + NAD+ <=> 4-Methyl-2-oxopentanoate + Ammonia + NADH + H+ (R01088, EC 1.4.1.9). Catalysed by leucine dehydrogenase: STH1827, STH1830.
  3-Methyl-2-oxobutanoic acid + Thiamin diphosphate => 2-Methyl-1-hydroxypropyl-ThPP. 3-Methyl-2-oxobutanoic acid + Thiamin diphosphate <=> 2-Methyl-1-hydroxypropyl-ThPP + CO2 (R07599, EC 1.2.4.4). Catalysed by 2-oxoisovalerate dehydrogenase E1 component subunit alpha: STH2162, STH583; 2-oxoisovalerate dehydrogenase E1 component subunit beta: STH2161.
  2-Methyl-1-hydroxypropyl-ThPP + Enzyme N6-(lipoyl)lysine <=> [Dihydrolipoyllysine-residue (2-methylpropanoyl)transferase] S-(2-methylpropanoyl)dihydrolipoyllysine + Thiamin diphosphate (R07600, EC 1.2.4.4). Catalysed by 2-oxoisovalerate dehydrogenase E1 component subunit alpha: STH2162, STH583; 2-oxoisovalerate dehydrogenase E1 component subunit beta: STH2161.
  (S)-3-Methyl-2-oxopentanoic acid + Thiamin diphosphate => 2-Methyl-1-hydroxybutyl-ThPP. (S)-3-Methyl-2-oxopentanoic acid + Thiamin diphosphate <=> 2-Methyl-1-hydroxybutyl-ThPP + CO2 (R07603, EC 1.2.4.4). Catalysed by 2-oxoisovalerate dehydrogenase E1 component subunit alpha: STH2162, STH583; 2-oxoisovalerate dehydrogenase E1 component subunit beta: STH2161.
  Enzyme N6-(lipoyl)lysine + 2-Methyl-1-hydroxybutyl-ThPP => [Dihydrolipoyllysine-residue (2-methylpropanoyl)transferase] S-(2-methylbutanoyl)dihydrolipoyllysine + Thiamin diphosphate. 2-Methyl-1-hydroxybutyl-ThPP + Enzyme N6-(lipoyl)lysine <=> [Dihydrolipoyllysine-residue (2-methylpropanoyl)transferase] S-(2-methylbutanoyl)dihydrolipoyllysine + Thiamin diphosphate (R07604, EC 1.2.4.4). Catalysed by 2-oxoisovalerate dehydrogenase E1 component subunit alpha: STH2162, STH583; 2-oxoisovalerate dehydrogenase E1 component subunit beta: STH2161.
  [Dihydrolipoyllysine-residue (2-methylpropanoyl)transferase] S-(2-methylbutanoyl)dihydrolipoyllysine => (S)-2-Methylbutanoyl-CoA + Enzyme N6-(dihydrolipoyl)lysine. (S)-2-Methylbutanoyl-CoA + Enzyme N6-(dihydrolipoyl)lysine <=> CoA + [Dihydrolipoyllysine-residue (2-methylpropanoyl)transferase] S-(2-methylbutanoyl)dihydrolipoyllysine (R03174, EC 2.3.1.168). Catalysed by 2-oxoisovalerate dehydrogenase E2 component (dihydrolipoyl transacylase): STH2160.
  2-Methylbut-2-enoyl-CoA => (2S,3S)-3-Hydroxy-2-methylbutanoyl-CoA. (2S,3S)-3-Hydroxy-2-methylbutanoyl-CoA <=> 2-Methylbut-2-enoyl-CoA + H2O (R04204, EC 4.2.1.17). Catalysed by enoyl-CoA hydratase: STH212.
  2-Methylacetoacetyl-CoA => Propanoyl-CoA + Acetyl-CoA. Propanoyl-CoA + Acetyl-CoA <=> CoA + 2-Methylacetoacetyl-CoA (R00927, EC 2.3.1.16). Catalysed by acetyl-CoA acyltransferase: STH3011.
  Acetyl-CoA <=> Acetoacetyl-CoA. 2 Acetyl-CoA <=> CoA + Acetoacetyl-CoA (R00238, EC 2.3.1.16, 2.3.1.9). Catalysed by acetyl-CoA C-acetyltransferase: STH2913, STH804; acetyl-CoA acyltransferase: STH3011.
  [Dihydrolipoyllysine-residue (2-methylpropanoyl)transferase] S-(2-methylpropanoyl)dihydrolipoyllysine => 2-Methylpropanoyl-CoA + Enzyme N6-(dihydrolipoyl)lysine. 2-Methylpropanoyl-CoA + Enzyme N6-(dihydrolipoyl)lysine <=> CoA + [Dihydrolipoyllysine-residue (2-methylpropanoyl)transferase] S-(2-methylpropanoyl)dihydrolipoyllysine (R02662, EC 2.3.1.168). Catalysed by 2-oxoisovalerate dehydrogenase E2 component (dihydrolipoyl transacylase): STH2160.
  2-Methylprop-2-enoyl-CoA => (S)-3-Hydroxyisobutyryl-CoA. 2-Methylprop-2-enoyl-CoA + H2O <=> (S)-3-Hydroxyisobutyryl-CoA (R04224, EC 4.2.1.17). Catalysed by enoyl-CoA hydratase: STH212.
  (S)-3-Hydroxyisobutyrate <=> (S)-Methylmalonate semialdehyde. (S)-3-Hydroxyisobutyrate + NAD+ <=> (S)-Methylmalonate semialdehyde + NADH + H+ (R05066, EC 1.1.1.31). Catalysed by 3-hydroxyisobutyrate dehydrogenase: STH938.
  3-Methylcrotonyl-CoA <=> 3-Hydroxyisovaleryl-CoA. 3-Hydroxyisovaleryl-CoA <=> 3-Methylcrotonyl-CoA + H2O (R04137, EC 4.2.1.17). Catalysed by enoyl-CoA hydratase: STH212.
  L-Valine <=> 3-Methyl-2-oxobutanoic acid. L-Valine + 2-Oxoglutarate <=> 3-Methyl-2-oxobutanoic acid + L-Glutamate (R01214, EC 2.6.1.42). Catalysed by branched-chain amino acid aminotransferase: STH2686.
  L-Valine <=> 3-Methyl-2-oxobutanoic acid. L-Valine + H2O + NAD+ <=> 3-Methyl-2-oxobutanoic acid + Ammonia + NADH + H+ (R01434, EC 1.4.1.9). Catalysed by leucine dehydrogenase: STH1827, STH1830.
  L-Isoleucine <=> (S)-3-Methyl-2-oxopentanoic acid. L-Isoleucine + 2-Oxoglutarate <=> (S)-3-Methyl-2-oxopentanoic acid + L-Glutamate (R02199, EC 2.6.1.42). Catalysed by branched-chain amino acid aminotransferase: STH2686.
  L-3-Aminoisobutanoate <=> (S)-Methylmalonate semialdehyde. L-3-Aminoisobutanoate + 2-Oxoglutarate <=> (S)-Methylmalonate semialdehyde + L-Glutamate (R04188, EC 2.6.1.22). Catalysed by 4-aminobutyrate aminotransferase / (S)-3-amino-2-methylpropionate transaminase / 5-aminovalerate transaminase: STH616.

The pathway described above: Valine, leucine and isoleucine degradation - Symbiobacterium thermophilum
KEGG pathway sth00280
Class: Metabolism > Amino acid metabolism
